61622 (GEMsforTrophicLevels): Formation and hydrolysis of cholesterol esters
Organism: Rhinopithecus roxellana
179 reactions and 4 genes.

1. HMR_3537
   cholesterol-ester plasma pool -> 0.0001 cholesterol-ester-10,13,16,19-docosa + 0.0001 cholesterol-ester-10,13,16-docosa + 0.0001 cholesterol-ester-10-hepta + 0.0001 cholesterol-ester-11,14,17-eico + 0.0001 cholesterol-ester-11,14-eicosa + 0.0001 cholesterol-ester-11-docose + 0.0001 cholesterol-ester-11-eico + 0.0001 cholesterol-ester-12,15,18,21-tetracosa + 0.0001 cholesterol-ester-13,16,19-doco + 0.0001 cholesterol-ester-13,16-docosa + 0.0001 cholesterol-ester-13-docose + 0.0001 cholesterol-ester-13-eicose + 0.0001 cholesterol-ester-13-octade + 0.0001 cholesterol-ester-15-tetra + 0.0041 cholesterol-ester-4,7,10,13,16,19-doco + 0.0001 cholesterol-ester-4,7,10,13,16-docosa + 0.0071 cholesterol-ester-5,8,11,14,17-eico + 0.0001 cholesterol-ester-5,8,11-eico + 0.0001 cholesterol-ester-5-tetra + 0.0001 cholesterol-ester-6,9,12,15,18,21-tetra + 0.0001 cholesterol-ester-6,9,12,15,18-tetraco + 0.0001 cholesterol-ester-6,9,12,15-octa + 0.0001 cholesterol-ester-6,9-octa + 0.0001 cholesterol-ester-7,10,13,16,19-docosa + 0.0001 cholesterol-ester-7,10,13,16-docosa + 0.0406 cholesterol-ester-7-hexa + 0.0001 cholesterol-ester-7-octade + 0.0001 cholesterol-ester-7-tetrade + 0.0001 cholesterol-ester-8,11,14,17-eico + 0.0001 cholesterol-ester-8,11-eico + 0.0001 cholesterol-ester-9,12,15,18,21-tetra + 0.0001 cholesterol-ester-9,12,15,18-tetraco + 0.0001 cholesterol-ester-9-eicose + 0.0001 cholesterol-ester-9-heptade + 0.0001 cholesterol-ester-9-octa + 0.0001 cholesterol-ester-9-tetrade + 0.0518 cholesterol-ester-arach + 0.0001 cholesterol-ester-cis-vac + 0.005 cholesterol-ester-dihomo-gamma + 0.0001 cholesterol-ester-docosa + 0.0001 cholesterol-ester-eico + 0.0001 cholesterol-ester-gamma-lin + 0.0001 cholesterol-ester-heneico + 0.0001 cholesterol-ester-hepta + 0.0001 cholesterol-ester-hexacosa + 0.0001 cholesterol-ester-hexecose + 0.0001 cholesterol-ester-laur + 0.5254 cholesterol-ester-lin + 0.0061 cholesterol-ester-linolen + 0.0081 cholesterol-ester-myrist + 0.0001 cholesterol-ester-nanode + 0.1958 cholesterol-ester-ol + 0.138 cholesterol-ester-palm + 0.0001 cholesterol-ester-palmn + 0.0001 cholesterol-ester-penta + 0.0132 cholesterol-ester-stea + 0.0001 cholesterol-ester-tetraco + 0.0001 cholesterol-ester-trico + 0.0001 cholesterol-ester-tridec  (lysosome)

2. HMR_3584, EC 3.1.1.13
   cholesterol-ester-10,13,16,19-docosa + H2O -> 10,13,16,19-docosatetraenoic acid + cholesterol + H+  (lysosome)
   Genes: LIPA or CEL

3. HMR_3596, EC 3.1.1.13
   cholesterol-ester-10,13,16-docosa + H2O -> 10,13,16-docosatriynoic acid + cholesterol + H+  (lysosome)
   Genes: LIPA or CEL

4. HMR_3549, EC 3.1.1.13
   cholesterol-ester-10-hepta + H2O -> (10Z)-heptadecenoic acid + cholesterol + H+  (lysosome)
   Genes: LIPA or CEL

5. HMR_3582, EC 3.1.1.13
   cholesterol-ester-11,14,17-eico + H2O -> (11Z,14Z,17Z)-eicosatrienoic acid + cholesterol + H+  (lysosome)
   Genes: LIPA or CEL

6. HMR_3594, EC 3.1.1.13
   cholesterol-ester-11,14-eicosa + H2O -> (11Z,14Z)-eicosadienoic acid + cholesterol + H+  (lysosome)
   Genes: LIPA or CEL

7. HMR_3568, EC 3.1.1.13
   cholesterol-ester-11-docose + H2O -> cholesterol + cis-cetoleic acid + H+  (lysosome)
   Genes: LIPA or CEL

8. HMR_3561, EC 3.1.1.13
   cholesterol-ester-11-eico + H2O -> cholesterol + cis-gondoic acid + H+  (lysosome)
   Genes: LIPA or CEL

9. HMR_3585, EC 3.1.1.13
   cholesterol-ester-12,15,18,21-tetracosa + H2O -> 12,15,18,21-tetracosatetraenoic acid + cholesterol + H+  (lysosome)
   Genes: LIPA or CEL

10. HMR_3583, EC 3.1.1.13
   cholesterol-ester-13,16,19-doco + H2O -> 13,16,19-docosatrienoic acid + cholesterol + H+  (lysosome)
   Genes: LIPA or CEL

11. HMR_3595, EC 3.1.1.13
   cholesterol-ester-13,16-docosa + H2O -> (13Z,16Z)-docosadienoic acid + cholesterol + H+  (lysosome)
   Genes: LIPA or CEL

12. HMR_3567, EC 3.1.1.13
   cholesterol-ester-13-docose + H2O -> cholesterol + cis-erucic acid + H+  (lysosome)
   Genes: LIPA or CEL

13. HMR_3560, EC 3.1.1.13
   cholesterol-ester-13-eicose + H2O -> (13Z)-eicosenoic acid + cholesterol + H+  (lysosome)
   Genes: LIPA or CEL

14. HMR_3553, EC 3.1.1.13
   cholesterol-ester-13-octade + H2O -> (13Z)-octadecenoic acid + cholesterol + H+  (lysosome)
   Genes: LIPA or CEL

15. HMR_3571, EC 3.1.1.13
   cholesterol-ester-15-tetra + H2O -> cholesterol + H+ + nervonic acid  (lysosome)
   Genes: LIPA or CEL

16. HMR_3581, EC 3.1.1.13
   cholesterol-ester-4,7,10,13,16,19-doco + H2O -> cholesterol + DHA + H+  (lysosome)
   Genes: LIPA or CEL

17. HMR_3593, EC 3.1.1.13
   cholesterol-ester-4,7,10,13,16-docosa + H2O -> (4Z,7Z,10Z,13Z,16Z)-DPA + cholesterol + H+  (lysosome)
   Genes: LIPA or CEL

18. HMR_3577, EC 3.1.1.13
   cholesterol-ester-5,8,11,14,17-eico + H2O -> cholesterol + EPA + H+  (lysosome)
   Genes: LIPA or CEL

19. HMR_3564, EC 3.1.1.13
   cholesterol-ester-5,8,11-eico + H2O -> cholesterol + H+ + mead acid  (lysosome)
   Genes: LIPA or CEL

20. HMR_3543, EC 3.1.1.13
   cholesterol-ester-5-tetra + H2O -> cholesterol + H+ + physeteric acid  (lysosome)
   Genes: LIPA or CEL

21. HMR_3580, EC 3.1.1.13
   cholesterol-ester-6,9,12,15,18,21-tetra + H2O -> (6Z,9Z,12Z,15Z,18Z,21Z)-THA + cholesterol + H+  (lysosome)
   Genes: LIPA or CEL

22. HMR_3592, EC 3.1.1.13
   cholesterol-ester-6,9,12,15,18-tetraco + H2O -> (6Z,9Z,12Z,15Z,18Z)-TPA + cholesterol + H+  (lysosome)
   Genes: LIPA or CEL

23. HMR_3575, EC 3.1.1.13
   cholesterol-ester-6,9,12,15-octa + H2O -> cholesterol + H+ + stearidonic acid  (lysosome)
   Genes: LIPA or CEL

24. HMR_3557, EC 3.1.1.13
   cholesterol-ester-6,9-octa + H2O -> (6Z,9Z)-octadecadienoic acid + cholesterol + H+  (lysosome)
   Genes: LIPA or CEL

25. HMR_3578, EC 3.1.1.13
   cholesterol-ester-7,10,13,16,19-docosa + H2O -> cholesterol + DPA + H+  (lysosome)
   Genes: LIPA or CEL

26. HMR_3590, EC 3.1.1.13
   cholesterol-ester-7,10,13,16-docosa + H2O -> adrenic acid + cholesterol + H+  (lysosome)
   Genes: LIPA or CEL

27. HMR_3546, EC 3.1.1.13
   cholesterol-ester-7-hexa + H2O -> 7-palmitoleic acid + cholesterol + H+  (lysosome)
   Genes: LIPA or CEL

28. HMR_3556, EC 3.1.1.13
   cholesterol-ester-7-octade + H2O -> (7Z)-octadecenoic acid + cholesterol + H+  (lysosome)
   Genes: LIPA or CEL

29. HMR_3542, EC 3.1.1.13
   cholesterol-ester-7-tetrade + H2O -> (7Z)-tetradecenoic acid + cholesterol + H+  (lysosome)
   Genes: LIPA or CEL

30. HMR_3576, EC 3.1.1.13
   cholesterol-ester-8,11,14,17-eico + H2O -> cholesterol + H+ + omega-3-arachidonic acid  (lysosome)
   Genes: LIPA or CEL

31. HMR_3563, EC 3.1.1.13
   cholesterol-ester-8,11-eico + H2O -> 8,11-eicosadienoic acid + cholesterol + H+  (lysosome)
   Genes: LIPA or CEL

32. HMR_3579, EC 3.1.1.13
   cholesterol-ester-9,12,15,18,21-tetra + H2O -> (9Z,12Z,15Z,18Z,21Z)-TPA + cholesterol + H+  (lysosome)
   Genes: LIPA or CEL

33. HMR_3591, EC 3.1.1.13
   cholesterol-ester-9,12,15,18-tetraco + H2O -> (9Z,12Z,15Z,18Z)-TTA + cholesterol + H+  (lysosome)
   Genes: LIPA or CEL

34. HMR_3562, EC 3.1.1.13
   cholesterol-ester-9-eicose + H2O -> 9-eicosenoic acid + cholesterol + H+  (lysosome)
   Genes: LIPA or CEL

35. HMR_3550, EC 3.1.1.13
   cholesterol-ester-9-heptade + H2O -> 9-heptadecylenic acid + cholesterol + H+  (lysosome)
   Genes: LIPA or CEL

36. HMR_3555, EC 3.1.1.13
   cholesterol-ester-9-octa + H2O -> cholesterol + elaidate + H+  (lysosome)
   Genes: LIPA or CEL

37. HMR_3541, EC 3.1.1.13
   cholesterol-ester-9-tetrade + H2O -> (9E)-tetradecenoic acid + cholesterol + H+  (lysosome)
   Genes: LIPA or CEL

38. HMR_3589, EC 3.1.1.13
   cholesterol-ester-arach + H2O -> arachidonate + cholesterol + H+  (lysosome)
   Genes: LIPA or CEL
   Evidence: PMID 11230747, 8112342

39. HMR_3554, EC 3.1.1.13
   cholesterol-ester-cis-vac + H2O -> cholesterol + cis-vaccenic acid + H+  (lysosome)
   Genes: LIPA or CEL

40. HMR_3588, EC 3.1.1.13
   cholesterol-ester-dihomo-gamma + H2O -> cholesterol + dihomo-gamma-linolenate + H+  (lysosome)
   Genes: LIPA or CEL

41. HMR_3566, EC 3.1.1.13
   cholesterol-ester-docosa + H2O -> behenic acid + cholesterol + H+  (lysosome)
   Genes: LIPA or CEL

42. HMR_3559, EC 3.1.1.13
   cholesterol-ester-eico + H2O -> cholesterol + eicosanoate + H+  (lysosome)
   Genes: LIPA or CEL

43. HMR_3587, EC 3.1.1.13
   cholesterol-ester-gamma-lin + H2O -> cholesterol + gamma-linolenate + H+  (lysosome)
   Genes: LIPA or CEL

44. HMR_3565, EC 3.1.1.13
   cholesterol-ester-heneico + H2O -> cholesterol + H+ + henicosanoic acid  (lysosome)
   Genes: LIPA or CEL

45. HMR_3548, EC 3.1.1.13
   cholesterol-ester-hepta + H2O -> cholesterol + H+ + margaric acid  (lysosome)
   Genes: LIPA or CEL

46. HMR_3572, EC 3.1.1.13
   cholesterol-ester-hexacosa + H2O -> cerotic acid + cholesterol + H+  (lysosome)
   Genes: LIPA or CEL

47. HMR_3573, EC 3.1.1.13
   cholesterol-ester-hexecose + H2O -> cholesterol + H+ + ximenic acid  (lysosome)
   Genes: LIPA or CEL

48. HMR_3538, EC 3.1.1.13
   cholesterol-ester-laur + H2O -> cholesterol + H+ + lauric acid  (lysosome)
   Genes: LIPA or CEL

49. HMR_3586, EC 3.1.1.13
   cholesterol-ester-lin + H2O -> cholesterol + H+ + linoleate  (lysosome)
   Genes: LIPA or CEL
   Evidence: PMID 11230747, 8112342

50. HMR_3574, EC 3.1.1.13
   cholesterol-ester-linolen + H2O -> cholesterol + H+ + linolenate  (lysosome)
   Genes: LIPA or CEL

51. HMR_3540, EC 3.1.1.13
   cholesterol-ester-myrist + H2O -> cholesterol + H+ + myristic acid  (lysosome)
   Genes: LIPA or CEL

52. HMR_3622
   cholesterol-ester plasma pool <-> 0.0001 cholesterol-ester-10,13,16,19-docosa + 0.0001 cholesterol-ester-10,13,16-docosa + 0.0001 cholesterol-ester-10-hepta + 0.0001 cholesterol-ester-11,14,17-eico + 0.0001 cholesterol-ester-11,14-eicosa + 0.0001 cholesterol-ester-11-docose + 0.0001 cholesterol-ester-11-eico + 0.0001 cholesterol-ester-12,15,18,21-tetracosa + 0.0001 cholesterol-ester-13,16,19-doco + 0.0001 cholesterol-ester-13,16-docosa + 0.0001 cholesterol-ester-13-docose + 0.0001 cholesterol-ester-13-eicose + 0.0001 cholesterol-ester-13-octade + 0.0001 cholesterol-ester-15-tetra + 0.0041 cholesterol-ester-4,7,10,13,16,19-doco + 0.0001 cholesterol-ester-4,7,10,13,16-docosa + 0.0071 cholesterol-ester-5,8,11,14,17-eico + 0.0001 cholesterol-ester-5,8,11-eico + 0.0001 cholesterol-ester-5-tetra + 0.0001 cholesterol-ester-6,9,12,15,18,21-tetra + 0.0001 cholesterol-ester-6,9,12,15,18-tetraco + 0.0001 cholesterol-ester-6,9,12,15-octa + 0.0001 cholesterol-ester-6,9-octa + 0.0001 cholesterol-ester-7,10,13,16,19-docosa + 0.0001 cholesterol-ester-7,10,13,16-docosa + 0.0406 cholesterol-ester-7-hexa + 0.0001 cholesterol-ester-7-octade + 0.0001 cholesterol-ester-7-tetrade + 0.0001 cholesterol-ester-8,11,14,17-eico + 0.0001 cholesterol-ester-8,11-eico + 0.0001 cholesterol-ester-9,12,15,18,21-tetra + 0.0001 cholesterol-ester-9,12,15,18-tetraco + 0.0001 cholesterol-ester-9-eicose + 0.0001 cholesterol-ester-9-heptade + 0.0001 cholesterol-ester-9-octa + 0.0001 cholesterol-ester-9-tetrade + 0.0518 cholesterol-ester-arach + 0.0001 cholesterol-ester-cis-vac + 0.005 cholesterol-ester-dihomo-gamma + 0.0001 cholesterol-ester-docosa + 0.0001 cholesterol-ester-eico + 0.0001 cholesterol-ester-gamma-lin + 0.0001 cholesterol-ester-heneico + 0.0001 cholesterol-ester-hepta + 0.0001 cholesterol-ester-hexacosa + 0.0001 cholesterol-ester-hexecose + 0.0001 cholesterol-ester-laur + 0.5254 cholesterol-ester-lin + 0.0061 cholesterol-ester-linolen + 0.0081 cholesterol-ester-myrist + 0.0001 cholesterol-ester-nanode + 0.1958 cholesterol-ester-ol + 0.138 cholesterol-ester-palm + 0.0001 cholesterol-ester-palmn + 0.0001 cholesterol-ester-penta + 0.0132 cholesterol-ester-stea + 0.0001 cholesterol-ester-tetraco + 0.0001 cholesterol-ester-trico + 0.0001 cholesterol-ester-tridec  (endoplasmic reticulum)

53. HMR_3730, EC 3.1.1.13
   cholesterol-ester-10,13,16,19-docosa + H2O -> 10,13,16,19-docosatetraenoic acid + cholesterol + H+  (endoplasmic reticulum)
   Genes: LIPA or CEL

54. Acyl Coenzyme A:Cholesterol O-Acyltransferase (HMR_3625), EC 2.3.1.26
   cholesterol + lauroyl-CoA -> cholesterol-ester-laur + CoA  (endoplasmic reticulum)
   Genes: SOAT1 or SOAT2

55. Steryl-Ester Acylhydrolase (HMR_3684), EC 3.1.1.13
   cholesterol-ester-laur + H2O -> cholesterol + H+ + lauric acid  (endoplasmic reticulum)
   Genes: LIPA or CEL

56. Acyl Coenzyme A:Cholesterol O-Acyltransferase (HMR_3626), EC 2.3.1.26
   cholesterol + tridecanoyl-CoA -> cholesterol-ester-tridec + CoA  (endoplasmic reticulum)
   Genes: SOAT1 or SOAT2

57. Steryl-Ester Acylhydrolase (HMR_3685), EC 3.1.1.13
   cholesterol-ester-tridec + H2O -> cholesterol + H+ + tridecylic acid  (endoplasmic reticulum)
   Genes: LIPA or CEL

58. Acyl Coenzyme A:Cholesterol O-Acyltransferase (HMR_3627), EC 2.3.1.26
   cholesterol + myristoyl-CoA -> cholesterol-ester-myrist + CoA  (endoplasmic reticulum)
   Genes: SOAT1 or SOAT2

59. Steryl-Ester Acylhydrolase (HMR_3686), EC 3.1.1.13
   cholesterol-ester-myrist + H2O -> cholesterol + H+ + myristic acid  (endoplasmic reticulum)
   Genes: LIPA or CEL

60. Acyl Coenzyme A:Cholesterol O-Acyltransferase (HMR_3628), EC 2.3.1.26
   (9E)-tetradecenoyl-CoA + cholesterol -> cholesterol-ester-9-tetrade + CoA  (endoplasmic reticulum)
   Genes: SOAT1 or SOAT2

61. Steryl-Ester Acylhydrolase (HMR_3687), EC 3.1.1.13
   cholesterol-ester-9-tetrade + H2O -> (9E)-tetradecenoic acid + cholesterol + H+  (endoplasmic reticulum)
   Genes: LIPA or CEL

62. Acyl Coenzyme A:Cholesterol O-Acyltransferase (HMR_3629), EC 2.3.1.26
   (7Z)-tetradecenoyl-CoA + cholesterol -> cholesterol-ester-7-tetrade + CoA  (endoplasmic reticulum)
   Genes: SOAT1 or SOAT2

63. Steryl-Ester Acylhydrolase (HMR_3688), EC 3.1.1.13
   cholesterol-ester-7-tetrade + H2O -> (7Z)-tetradecenoic acid + cholesterol + H+  (endoplasmic reticulum)
   Genes: LIPA or CEL

64. Acyl Coenzyme A:Cholesterol O-Acyltransferase (HMR_3630), EC 2.3.1.26
   5-tetradecenoyl-CoA + cholesterol -> cholesterol-ester-5-tetra + CoA  (endoplasmic reticulum)
   Genes: SOAT1 or SOAT2

65. Steryl-Ester Acylhydrolase (HMR_3689), EC 3.1.1.13
   cholesterol-ester-5-tetra + H2O -> cholesterol + H+ + physeteric acid  (endoplasmic reticulum)
   Genes: LIPA or CEL

66. Acyl Coenzyme A:Cholesterol O-Acyltransferase (HMR_3631), EC 2.3.1.26
   cholesterol + pentadecanoyl-CoA -> cholesterol-ester-penta + CoA  (endoplasmic reticulum)
   Genes: SOAT1 or SOAT2

67. Steryl-Ester Acylhydrolase (HMR_3690), EC 3.1.1.13
   cholesterol-ester-penta + H2O -> cholesterol + H+ + pentadecylic acid  (endoplasmic reticulum)
   Genes: LIPA or CEL

68. HMR_3632, EC 2.3.1.26
   cholesterol + palmitoyl-CoA -> cholesterol-ester-palm + CoA  (endoplasmic reticulum)
   Genes: SOAT1 or SOAT2
   Evidence: PMID 2760547, 7822296, 9242919

69. HMR_3691, EC 3.1.1.13
   cholesterol-ester-palm + H2O -> cholesterol + H+ + palmitate  (endoplasmic reticulum)
   Genes: LIPA or CEL
   Evidence: PMID 11230747, 8112342

70. Acyl Coenzyme A:Cholesterol O-Acyltransferase (HMR_3633), EC 2.3.1.26
   7-hexadecenoyl-CoA + cholesterol -> cholesterol-ester-7-hexa + CoA  (endoplasmic reticulum)
   Genes: SOAT1 or SOAT2

71. Steryl-Ester Acylhydrolase (HMR_3692), EC 3.1.1.13
   cholesterol-ester-7-hexa + H2O -> 7-palmitoleic acid + cholesterol + H+  (endoplasmic reticulum)
   Genes: LIPA or CEL

72. HMR_3634, EC 2.3.1.26
   cholesterol + palmitoleoyl-CoA -> cholesterol-ester-palmn + CoA  (endoplasmic reticulum)
   Genes: SOAT1 or SOAT2
   Evidence: PMID 2760547, 7822296, 9242919

73. HMR_3693, EC 3.1.1.13
   cholesterol-ester-palmn + H2O -> cholesterol + H+ + palmitolate  (endoplasmic reticulum)
   Genes: LIPA or CEL
   Evidence: PMID 11230747, 8112342

74. Acyl Coenzyme A:Cholesterol O-Acyltransferase (HMR_3635), EC 2.3.1.26
   cholesterol + heptadecanoyl-CoA -> cholesterol-ester-hepta + CoA  (endoplasmic reticulum)
   Genes: SOAT1 or SOAT2

75. Steryl-Ester Acylhydrolase (HMR_3694), EC 3.1.1.13
   cholesterol-ester-hepta + H2O -> cholesterol + H+ + margaric acid  (endoplasmic reticulum)
   Genes: LIPA or CEL

76. Acyl Coenzyme A:Cholesterol O-Acyltransferase (HMR_3636), EC 2.3.1.26
   (10Z)-heptadecenoyl-CoA + cholesterol -> cholesterol-ester-10-hepta + CoA  (endoplasmic reticulum)
   Genes: SOAT1 or SOAT2

77. Steryl-Ester Acylhydrolase (HMR_3695), EC 3.1.1.13
   cholesterol-ester-10-hepta + H2O -> (10Z)-heptadecenoic acid + cholesterol + H+  (endoplasmic reticulum)
   Genes: LIPA or CEL

78. Acyl Coenzyme A:Cholesterol O-Acyltransferase (HMR_3637), EC 2.3.1.26
   9-heptadecenoyl-CoA + cholesterol -> cholesterol-ester-9-heptade + CoA  (endoplasmic reticulum)
   Genes: SOAT1 or SOAT2

79. Steryl-Ester Acylhydrolase (HMR_3696), EC 3.1.1.13
   cholesterol-ester-9-heptade + H2O -> 9-heptadecylenic acid + cholesterol + H+  (endoplasmic reticulum)
   Genes: LIPA or CEL

80. HMR_3638, EC 2.3.1.26
   cholesterol + stearoyl-CoA -> cholesterol-ester-stea + CoA  (endoplasmic reticulum)
   Genes: SOAT1 or SOAT2
   Evidence: PMID 2760547, 7822296, 9242919

81. HMR_3697, EC 3.1.1.13
   cholesterol-ester-stea + H2O -> cholesterol + H+ + stearate  (endoplasmic reticulum)
   Genes: LIPA or CEL
   Evidence: PMID 11230747, 8112342

82. Acyl Coenzyme A:Cholesterol O-Acyltransferase (HMR_3639), EC 2.3.1.26
   (13Z)-octadecenoyl-CoA + cholesterol -> cholesterol-ester-13-octade + CoA  (endoplasmic reticulum)
   Genes: SOAT1 or SOAT2

83. Steryl-Ester Acylhydrolase (HMR_3698), EC 3.1.1.13
   cholesterol-ester-13-octade + H2O -> (13Z)-octadecenoic acid + cholesterol + H+  (endoplasmic reticulum)
   Genes: LIPA or CEL

84. Acyl Coenzyme A:Cholesterol O-Acyltransferase (HMR_3640), EC 2.3.1.26
   cholesterol + cis-vaccenoyl-CoA -> cholesterol-ester-cis-vac + CoA  (endoplasmic reticulum)
   Genes: SOAT1 or SOAT2

85. Steryl-Ester Acylhydrolase (HMR_3699), EC 3.1.1.13
   cholesterol-ester-cis-vac + H2O -> cholesterol + cis-vaccenic acid + H+  (endoplasmic reticulum)
   Genes: LIPA or CEL

86. HMR_3641, EC 2.3.1.26
   cholesterol + oleoyl-CoA -> cholesterol-ester-ol + CoA  (endoplasmic reticulum)
   Genes: SOAT1 or SOAT2
   Evidence: PMID 2760547, 7822296, 9242919

87. HMR_3700, EC 3.1.1.13
   cholesterol-ester-ol + H2O -> cholesterol + H+ + oleate  (endoplasmic reticulum)
   Genes: LIPA or CEL
   Evidence: PMID 11230747, 8112342

88. Acyl Coenzyme A:Cholesterol O-Acyltransferase (HMR_3642), EC 2.3.1.26
   (9E)-octadecenoyl-CoA + cholesterol -> cholesterol-ester-9-octa + CoA  (endoplasmic reticulum)
   Genes: SOAT1 or SOAT2

89. Steryl-Ester Acylhydrolase (HMR_3701), EC 3.1.1.13
   cholesterol-ester-9-octa + H2O -> cholesterol + elaidate + H+  (endoplasmic reticulum)
   Genes: LIPA or CEL

90. HMR_3643, EC 2.3.1.26
   (7Z)-octadecenoyl-CoA + cholesterol -> cholesterol-ester-7-octade + CoA  (endoplasmic reticulum)
   Genes: SOAT1 or SOAT2

91. HMR_3702, EC 3.1.1.13
   cholesterol-ester-7-octade + H2O -> (7Z)-octadecenoic acid + cholesterol + H+  (endoplasmic reticulum)
   Genes: LIPA or CEL

92. Acyl Coenzyme A:Cholesterol O-Acyltransferase (HMR_3644), EC 2.3.1.26
   (6Z,9Z)-octadecadienoyl-CoA + cholesterol -> cholesterol-ester-6,9-octa + CoA  (endoplasmic reticulum)
   Genes: SOAT1 or SOAT2

93. Steryl-Ester Acylhydrolase (HMR_3703), EC 3.1.1.13
   cholesterol-ester-6,9-octa + H2O -> (6Z,9Z)-octadecadienoic acid + cholesterol + H+  (endoplasmic reticulum)
   Genes: LIPA or CEL

94. Acyl Coenzyme A:Cholesterol O-Acyltransferase (HMR_3645), EC 2.3.1.26
   cholesterol + nonadecanoyl-CoA -> cholesterol-ester-nanode + CoA  (endoplasmic reticulum)
   Genes: SOAT1 or SOAT2

95. Steryl-Ester Acylhydrolase (HMR_3704), EC 3.1.1.13
   cholesterol-ester-nanode + H2O -> cholesterol + H+ + nonadecylic acid  (endoplasmic reticulum)
   Genes: LIPA or CEL

96. Acyl Coenzyme A:Cholesterol O-Acyltransferase (HMR_3646), EC 2.3.1.26
   cholesterol + eicosanoyl-CoA -> cholesterol-ester-eico + CoA  (endoplasmic reticulum)
   Genes: SOAT1 or SOAT2

97. Steryl-Ester Acylhydrolase (HMR_3705), EC 3.1.1.13
   cholesterol-ester-eico + H2O -> cholesterol + eicosanoate + H+  (endoplasmic reticulum)
   Genes: LIPA or CEL

98. Acyl Coenzyme A:Cholesterol O-Acyltransferase (HMR_3647), EC 2.3.1.26
   (13Z)-eicosenoyl-CoA + cholesterol -> cholesterol-ester-13-eicose + CoA  (endoplasmic reticulum)
   Genes: SOAT1 or SOAT2

99. Steryl-Ester Acylhydrolase (HMR_3706), EC 3.1.1.13
   cholesterol-ester-13-eicose + H2O -> (13Z)-eicosenoic acid + cholesterol + H+  (endoplasmic reticulum)
   Genes: LIPA or CEL

100. Acyl Coenzyme A:Cholesterol O-Acyltransferase (HMR_3648), EC 2.3.1.26
   (11Z)-eicosenoyl-CoA + cholesterol -> cholesterol-ester-11-eico + CoA  (endoplasmic reticulum)
   Genes: SOAT1 or SOAT2

101. Steryl-Ester Acylhydrolase (HMR_3707), EC 3.1.1.13
   cholesterol-ester-11-eico + H2O -> cholesterol + cis-gondoic acid + H+  (endoplasmic reticulum)
   Genes: LIPA or CEL

102. Acyl Coenzyme A:Cholesterol O-Acyltransferase (HMR_3649), EC 2.3.1.26
   9-eicosenoyl-CoA + cholesterol -> cholesterol-ester-9-eicose + CoA  (endoplasmic reticulum)
   Genes: SOAT1 or SOAT2

103. Steryl-Ester Acylhydrolase (HMR_3708), EC 3.1.1.13
   cholesterol-ester-9-eicose + H2O -> 9-eicosenoic acid + cholesterol + H+  (endoplasmic reticulum)
   Genes: LIPA or CEL

104. Acyl Coenzyme A:Cholesterol O-Acyltransferase (HMR_3650), EC 2.3.1.26
   (8Z,11Z)-eicosadienoyl-CoA + cholesterol -> cholesterol-ester-8,11-eico + CoA  (endoplasmic reticulum)
   Genes: SOAT1 or SOAT2

105. Steryl-Ester Acylhydrolase (HMR_3709), EC 3.1.1.13
   cholesterol-ester-8,11-eico + H2O -> 8,11-eicosadienoic acid + cholesterol + H+  (endoplasmic reticulum)
   Genes: LIPA or CEL

106. Acyl Coenzyme A:Cholesterol O-Acyltransferase (HMR_3651), EC 2.3.1.26
   (5Z,8Z,11Z)-eicosatrienoyl-CoA + cholesterol -> cholesterol-ester-5,8,11-eico + CoA  (endoplasmic reticulum)
   Genes: SOAT1 or SOAT2

107. Steryl-Ester Acylhydrolase (HMR_3710), EC 3.1.1.13
   cholesterol-ester-5,8,11-eico + H2O -> cholesterol + H+ + mead acid  (endoplasmic reticulum)
   Genes: LIPA or CEL

108. Acyl Coenzyme A:Cholesterol O-Acyltransferase (HMR_3652), EC 2.3.1.26
   cholesterol + heneicosanoyl-CoA -> cholesterol-ester-heneico + CoA  (endoplasmic reticulum)
   Genes: SOAT1 or SOAT2

109. Steryl-Ester Acylhydrolase (HMR_3711), EC 3.1.1.13
   cholesterol-ester-heneico + H2O -> cholesterol + H+ + henicosanoic acid  (endoplasmic reticulum)
   Genes: LIPA or CEL

110. Acyl Coenzyme A:Cholesterol O-Acyltransferase (HMR_3653), EC 2.3.1.26
   cholesterol + docosanoyl-CoA -> cholesterol-ester-docosa + CoA  (endoplasmic reticulum)
   Genes: SOAT1 or SOAT2

111. Steryl-Ester Acylhydrolase (HMR_3712), EC 3.1.1.13
   cholesterol-ester-docosa + H2O -> behenic acid + cholesterol + H+  (endoplasmic reticulum)
   Genes: LIPA or CEL

112. Acyl Coenzyme A:Cholesterol O-Acyltransferase (HMR_3654), EC 2.3.1.26
   (13Z)-docosenoyl-CoA + cholesterol -> cholesterol-ester-13-docose + CoA  (endoplasmic reticulum)
   Genes: SOAT1 or SOAT2

113. Steryl-Ester Acylhydrolase (HMR_3713), EC 3.1.1.13
   cholesterol-ester-13-docose + H2O -> cholesterol + cis-erucic acid + H+  (endoplasmic reticulum)
   Genes: LIPA or CEL

114. Acyl Coenzyme A:Cholesterol O-Acyltransferase (HMR_3655), EC 2.3.1.26
   (11Z)-docosenoyl-CoA + cholesterol -> cholesterol-ester-11-docose + CoA  (endoplasmic reticulum)
   Genes: SOAT1 or SOAT2

115. Steryl-Ester Acylhydrolase (HMR_3714), EC 3.1.1.13
   cholesterol-ester-11-docose + H2O -> cholesterol + cis-cetoleic acid + H+  (endoplasmic reticulum)
   Genes: LIPA or CEL

116. Acyl Coenzyme A:Cholesterol O-Acyltransferase (HMR_3656), EC 2.3.1.26
   cholesterol + tricosanoyl-CoA -> cholesterol-ester-trico + CoA  (endoplasmic reticulum)
   Genes: SOAT1 or SOAT2

117. Steryl-Ester Acylhydrolase (HMR_3715), EC 3.1.1.13
   cholesterol-ester-trico + H2O -> cholesterol + H+ + tricosanoic acid  (endoplasmic reticulum)
   Genes: LIPA or CEL

118. Acyl Coenzyme A:Cholesterol O-Acyltransferase (HMR_3657), EC 2.3.1.26
   cholesterol + tetracosanoyl-CoA -> cholesterol-ester-tetraco + CoA  (endoplasmic reticulum)
   Genes: SOAT1 or SOAT2

119. Steryl-Ester Acylhydrolase (HMR_3716), EC 3.1.1.13
   cholesterol-ester-tetraco + H2O -> cholesterol + H+ + lignocerate  (endoplasmic reticulum)
   Genes: LIPA or CEL

120. Acyl Coenzyme A:Cholesterol O-Acyltransferase (HMR_3658), EC 2.3.1.26
   (15Z)-tetracosenoyl-CoA + cholesterol -> cholesterol-ester-15-tetra + CoA  (endoplasmic reticulum)
   Genes: SOAT1 or SOAT2

121. Steryl-Ester Acylhydrolase (HMR_3717), EC 3.1.1.13
   cholesterol-ester-15-tetra + H2O -> cholesterol + H+ + nervonic acid  (endoplasmic reticulum)
   Genes: LIPA or CEL

122. Acyl Coenzyme A:Cholesterol O-Acyltransferase (HMR_3659), EC 2.3.1.26
   cholesterol + hexacosanoyl-CoA -> cholesterol-ester-hexacosa + CoA  (endoplasmic reticulum)
   Genes: SOAT1 or SOAT2

123. Steryl-Ester Acylhydrolase (HMR_3718), EC 3.1.1.13
   cholesterol-ester-hexacosa + H2O -> cerotic acid + cholesterol + H+  (endoplasmic reticulum)
   Genes: LIPA or CEL

124. Acyl Coenzyme A:Cholesterol O-Acyltransferase (HMR_3660), EC 2.3.1.26
   cholesterol + hexacosenoyl-CoA -> cholesterol-ester-hexecose + CoA  (endoplasmic reticulum)
   Genes: SOAT1 or SOAT2

125. Steryl-Ester Acylhydrolase (HMR_3719), EC 3.1.1.13
   cholesterol-ester-hexecose + H2O -> cholesterol + H+ + ximenic acid  (endoplasmic reticulum)
   Genes: LIPA or CEL

126. HMR_3661, EC 2.3.1.26
   cholesterol + linolenoyl-CoA -> cholesterol-ester-linolen + CoA  (endoplasmic reticulum)
   Genes: SOAT1 or SOAT2
   Evidence: PMID 2760547, 7822296, 9242919

127. HMR_3720, EC 3.1.1.13
   cholesterol-ester-linolen + H2O -> cholesterol + H+ + linolenate  (endoplasmic reticulum)
   Genes: LIPA or CEL
   Evidence: PMID 11230747, 8112342

128. Acyl Coenzyme A:Cholesterol O-Acyltransferase (HMR_3662), EC 2.3.1.26
   (6Z,9Z,12Z,15Z)-octadecatetraenoyl-CoA + cholesterol -> cholesterol-ester-6,9,12,15-octa + CoA  (endoplasmic reticulum)
   Genes: SOAT1 or SOAT2

129. Steryl-Ester Acylhydrolase (HMR_3721), EC 3.1.1.13
   cholesterol-ester-6,9,12,15-octa + H2O -> cholesterol + H+ + stearidonic acid  (endoplasmic reticulum)
   Genes: LIPA or CEL

130. Acyl Coenzyme A:Cholesterol O-Acyltransferase (HMR_3663), EC 2.3.1.26
   (8Z,11Z,14Z,17Z)-eicosatetraenoyl-CoA + cholesterol -> cholesterol-ester-8,11,14,17-eico + CoA  (endoplasmic reticulum)
   Genes: SOAT1 or SOAT2

131. Steryl-Ester Acylhydrolase (HMR_3722), EC 3.1.1.13
   cholesterol-ester-8,11,14,17-eico + H2O -> cholesterol + H+ + omega-3-arachidonic acid  (endoplasmic reticulum)
   Genes: LIPA or CEL

132. Acyl Coenzyme A:Cholesterol O-Acyltransferase (HMR_3664), EC 2.3.1.26
   (5Z,8Z,11Z,14Z,17Z)-eicosapentaenoyl-CoA + cholesterol -> cholesterol-ester-5,8,11,14,17-eico + CoA  (endoplasmic reticulum)
   Genes: SOAT1 or SOAT2

133. Steryl-Ester Acylhydrolase (HMR_3723), EC 3.1.1.13
   cholesterol-ester-5,8,11,14,17-eico + H2O -> cholesterol + EPA + H+  (endoplasmic reticulum)
   Genes: LIPA or CEL

134. Acyl Coenzyme A:Cholesterol O-Acyltransferase (HMR_3665), EC 2.3.1.26
   (7Z,10Z,13Z,16Z,19Z)-docosapentaenoyl-CoA + cholesterol -> cholesterol-ester-7,10,13,16,19-docosa + CoA  (endoplasmic reticulum)
   Genes: SOAT1 or SOAT2

135. Steryl-Ester Acylhydrolase (HMR_3724), EC 3.1.1.13
   cholesterol-ester-7,10,13,16,19-docosa + H2O -> cholesterol + DPA + H+  (endoplasmic reticulum)
   Genes: LIPA or CEL

136. Acyl Coenzyme A:Cholesterol O-Acyltransferase (HMR_3666), EC 2.3.1.26
   (9Z,12Z,15Z,18Z,21Z)-tetracosapentaenoyl-CoA + cholesterol -> cholesterol-ester-9,12,15,18,21-tetra + CoA  (endoplasmic reticulum)
   Genes: SOAT1 or SOAT2

137. Steryl-Ester Acylhydrolase (HMR_3725), EC 3.1.1.13
   cholesterol-ester-9,12,15,18,21-tetra + H2O -> (9Z,12Z,15Z,18Z,21Z)-TPA + cholesterol + H+  (endoplasmic reticulum)
   Genes: LIPA or CEL

138. Acyl Coenzyme A:Cholesterol O-Acyltransferase (HMR_3667), EC 2.3.1.26
   (6Z,9Z,12Z,15Z,18Z,21Z)-tetracosahexaenoyl-CoA + cholesterol -> cholesterol-ester-6,9,12,15,18,21-tetra + CoA  (endoplasmic reticulum)
   Genes: SOAT1 or SOAT2

139. Steryl-Ester Acylhydrolase (HMR_3726), EC 3.1.1.13
   cholesterol-ester-6,9,12,15,18,21-tetra + H2O -> (6Z,9Z,12Z,15Z,18Z,21Z)-THA + cholesterol + H+  (endoplasmic reticulum)
   Genes: LIPA or CEL

140. Acyl Coenzyme A:Cholesterol O-Acyltransferase (HMR_3668), EC 2.3.1.26
   (4Z,7Z,10Z,13Z,16Z,19Z)-docosahexaenoyl-CoA + cholesterol -> cholesterol-ester-4,7,10,13,16,19-doco + CoA  (endoplasmic reticulum)
   Genes: SOAT1 or SOAT2

141. Steryl-Ester Acylhydrolase (HMR_3727), EC 3.1.1.13
   cholesterol-ester-4,7,10,13,16,19-doco + H2O -> cholesterol + DHA + H+  (endoplasmic reticulum)
   Genes: LIPA or CEL

142. Acyl Coenzyme A:Cholesterol O-Acyltransferase (HMR_3669), EC 2.3.1.26
   (11Z,14Z,17Z)-eicosatrienoyl-CoA + cholesterol -> cholesterol-ester-11,14,17-eico + CoA  (endoplasmic reticulum)
   Genes: SOAT1 or SOAT2

143. Steryl-Ester Acylhydrolase (HMR_3728), EC 3.1.1.13
   cholesterol-ester-11,14,17-eico + H2O -> (11Z,14Z,17Z)-eicosatrienoic acid + cholesterol + H+  (endoplasmic reticulum)
   Genes: LIPA or CEL

144. Acyl Coenzyme A:Cholesterol O-Acyltransferase (HMR_3670), EC 2.3.1.26
   13,16,19-docosatrienoyl-CoA + cholesterol -> cholesterol-ester-13,16,19-doco + CoA  (endoplasmic reticulum)
   Genes: SOAT1 or SOAT2

145. Steryl-Ester Acylhydrolase (HMR_3729), EC 3.1.1.13
   cholesterol-ester-13,16,19-doco + H2O -> 13,16,19-docosatrienoic acid + cholesterol + H+  (endoplasmic reticulum)
   Genes: LIPA or CEL

146. HMR_3671, EC 2.3.1.26
   10,13,16,19-docosatetraenoyl-CoA + cholesterol -> cholesterol-ester-10,13,16,19-docosa + CoA  (endoplasmic reticulum)
   Genes: SOAT1 or SOAT2

147. HMR_3672, EC 2.3.1.26
   12,15,18,21-tetracosatetraenoyl-CoA + cholesterol -> cholesterol-ester-12,15,18,21-tetracosa + CoA  (endoplasmic reticulum)
   Genes: SOAT1 or SOAT2

148. HMR_3731, EC 3.1.1.13
   cholesterol-ester-12,15,18,21-tetracosa + H2O -> 12,15,18,21-tetracosatetraenoic acid + cholesterol + H+  (endoplasmic reticulum)
   Genes: LIPA or CEL

149. HMR_3673, EC 2.3.1.26
   cholesterol + linoleoyl-CoA -> cholesterol-ester-lin + CoA  (endoplasmic reticulum)
   Genes: SOAT1 or SOAT2
   Evidence: PMID 2760547, 7822296, 9242919

150. HMR_3732, EC 3.1.1.13
   cholesterol-ester-lin + H2O -> cholesterol + H+ + linoleate  (endoplasmic reticulum)
   Genes: LIPA or CEL
   Evidence: PMID 11230747, 8112342

151. HMR_3674, EC 2.3.1.26
   cholesterol + gamma-linolenoyl-CoA -> cholesterol-ester-gamma-lin + CoA  (endoplasmic reticulum)
   Genes: SOAT1 or SOAT2
   Evidence: PMID 2760547, 7822296, 9242919

152. HMR_3733, EC 3.1.1.13
   cholesterol-ester-gamma-lin + H2O -> cholesterol + gamma-linolenate + H+  (endoplasmic reticulum)
   Genes: LIPA or CEL
   Evidence: PMID 11230747, 8112342

153. Acyl Coenzyme A:Cholesterol O-Acyltransferase (HMR_3675), EC 2.3.1.26
   cholesterol + dihomo-gamma-linolenoyl-CoA -> cholesterol-ester-dihomo-gamma + CoA  (endoplasmic reticulum)
   Genes: SOAT1 or SOAT2

154. Steryl-Ester Acylhydrolase (HMR_3734), EC 3.1.1.13
   cholesterol-ester-dihomo-gamma + H2O -> cholesterol + dihomo-gamma-linolenate + H+  (endoplasmic reticulum)
   Genes: LIPA or CEL

155. HMR_3676, EC 2.3.1.26
   arachidonyl-CoA + cholesterol -> cholesterol-ester-arach + CoA  (endoplasmic reticulum)
   Genes: SOAT1 or SOAT2
   Evidence: PMID 2760547, 7822296, 9242919

156. HMR_3735, EC 3.1.1.13
   cholesterol-ester-arach + H2O -> arachidonate + cholesterol + H+  (endoplasmic reticulum)
   Genes: LIPA or CEL
   Evidence: PMID 11230747, 8112342

157. Acyl Coenzyme A:Cholesterol O-Acyltransferase (HMR_3677), EC 2.3.1.26
   (7Z,10Z,13Z,16Z)-docosatetraenoyl-CoA + cholesterol -> cholesterol-ester-7,10,13,16-docosa + CoA  (endoplasmic reticulum)
   Genes: SOAT1 or SOAT2

158. Steryl-Ester Acylhydrolase (HMR_3736), EC 3.1.1.13
   cholesterol-ester-7,10,13,16-docosa + H2O -> adrenic acid + cholesterol + H+  (endoplasmic reticulum)
   Genes: LIPA or CEL

159. Acyl Coenzyme A:Cholesterol O-Acyltransferase (HMR_3678), EC 2.3.1.26
   (9Z,12Z,15Z,18Z)-tetracosatetraenoyl-CoA + cholesterol -> cholesterol-ester-9,12,15,18-tetraco + CoA  (endoplasmic reticulum)
   Genes: SOAT1 or SOAT2

160. Steryl-Ester Acylhydrolase (HMR_3737), EC 3.1.1.13
   cholesterol-ester-9,12,15,18-tetraco + H2O -> (9Z,12Z,15Z,18Z)-TTA + cholesterol + H+  (endoplasmic reticulum)
   Genes: LIPA or CEL

161. Acyl Coenzyme A:Cholesterol O-Acyltransferase (HMR_3679), EC 2.3.1.26
   (6Z,9Z,12Z,15Z,18Z)-tetracosapentaenoyl-CoA + cholesterol -> cholesterol-ester-6,9,12,15,18-tetraco + CoA  (endoplasmic reticulum)
   Genes: SOAT1 or SOAT2

162. Steryl-Ester Acylhydrolase (HMR_3738), EC 3.1.1.13
   cholesterol-ester-6,9,12,15,18-tetraco + H2O -> (6Z,9Z,12Z,15Z,18Z)-TPA + cholesterol + H+  (endoplasmic reticulum)
   Genes: LIPA or CEL

163. Acyl Coenzyme A:Cholesterol O-Acyltransferase (HMR_3680), EC 2.3.1.26
   (4Z,7Z,10Z,13Z,16Z)-docosapentaenoyl-CoA + cholesterol -> cholesterol-ester-4,7,10,13,16-docosa + CoA  (endoplasmic reticulum)
   Genes: SOAT1 or SOAT2

164. Steryl-Ester Acylhydrolase (HMR_3739), EC 3.1.1.13
   cholesterol-ester-4,7,10,13,16-docosa + H2O -> (4Z,7Z,10Z,13Z,16Z)-DPA + cholesterol + H+  (endoplasmic reticulum)
   Genes: LIPA or CEL

165. Acyl Coenzyme A:Cholesterol O-Acyltransferase (HMR_3681), EC 2.3.1.26
   (11Z,14Z)-eicosadienoyl-CoA + cholesterol -> cholesterol-ester-11,14-eicosa + CoA  (endoplasmic reticulum)
   Genes: SOAT1 or SOAT2

166. Steryl-Ester Acylhydrolase (HMR_3740), EC 3.1.1.13
   cholesterol-ester-11,14-eicosa + H2O -> (11Z,14Z)-eicosadienoic acid + cholesterol + H+  (endoplasmic reticulum)
   Genes: LIPA or CEL

167. Acyl Coenzyme A:Cholesterol O-Acyltransferase (HMR_3682), EC 2.3.1.26
   (13Z,16Z)-docosadienoyl-CoA + cholesterol -> cholesterol-ester-13,16-docosa + CoA  (endoplasmic reticulum)
   Genes: SOAT1 or SOAT2

168. Steryl-Ester Acylhydrolase (HMR_3741), EC 3.1.1.13
   cholesterol-ester-13,16-docosa + H2O -> (13Z,16Z)-docosadienoic acid + cholesterol + H+  (endoplasmic reticulum)
   Genes: LIPA or CEL

169. HMR_3683, EC 2.3.1.26
   10,13,16-docosatrienoyl-CoA + cholesterol -> cholesterol-ester-10,13,16-docosa + CoA  (endoplasmic reticulum)
   Genes: SOAT1 or SOAT2

170. HMR_3742, EC 3.1.1.13
   cholesterol-ester-10,13,16-docosa + H2O -> 10,13,16-docosatriynoic acid + cholesterol + H+  (endoplasmic reticulum)
   Genes: LIPA or CEL

171. HMR_3539, EC 3.1.1.13
   cholesterol-ester-tridec + H2O -> cholesterol + H+ + tridecylic acid  (lysosome)
   Genes: LIPA or CEL

172. HMR_3544, EC 3.1.1.13
   cholesterol-ester-penta + H2O -> cholesterol + H+ + pentadecylic acid  (lysosome)
   Genes: LIPA or CEL

173. HMR_3545, EC 3.1.1.13
   cholesterol-ester-palm + H2O -> cholesterol + H+ + palmitate  (lysosome)
   Genes: LIPA or CEL
   Evidence: PMID 11230747, 8112342

174. HMR_3547, EC 3.1.1.13
   cholesterol-ester-palmn + H2O -> cholesterol + H+ + palmitolate  (lysosome)
   Genes: LIPA or CEL

175. HMR_3551, EC 3.1.1.13
   cholesterol-ester-stea + H2O -> cholesterol + H+ + stearate  (lysosome)
   Genes: LIPA or CEL
   Evidence: PMID 11230747, 8112342

176. HMR_3552, EC 3.1.1.13
   cholesterol-ester-ol + H2O -> cholesterol + H+ + oleate  (lysosome)
   Genes: LIPA or CEL
   Evidence: PMID 11230747, 8112342

177. HMR_3558, EC 3.1.1.13
   cholesterol-ester-nanode + H2O -> cholesterol + H+ + nonadecylic acid  (lysosome)
   Genes: LIPA or CEL

178. HMR_3569, EC 3.1.1.13
   cholesterol-ester-trico + H2O -> cholesterol + H+ + tricosanoic acid  (lysosome)
   Genes: LIPA or CEL

179. HMR_3570, EC 3.1.1.13
   cholesterol-ester-tetraco + H2O -> cholesterol + H+ + lignocerate  (lysosome)
   Genes: LIPA or CEL

Genes: LIPA, CEL, SOAT1, SOAT2